Organism: Durio zibethinus
Source: MapMan bin assignment (PLAZA 5.0)

Genes assigned to this bin (3):
- Duzib068G0128
- Duzib205G0217
- Duzib084G1430

MapMan bin: Cellular respiration > oxidative phosphorylation > NADH dehydrogenase complex > non-core modules > component CAL
Identifier: 2.4.1.4.11
Parent bin: Cellular respiration > oxidative phosphorylation > NADH dehydrogenase complex > non-core modules
